Molybdopterin biosynthesis in Ottowia beijingensis

Class: Cofactor biosynthesis. Proteins placed by automatic annotation (unreviewed entries).

Member: molybdopterin synthase (EC 2.8.1.12). Genes: H0I39_00305 (A0A853IVS5)
  2 [molybdopterin-synthase sulfur-carrier protein]-C-terminal-Gly-aminoethanethioate + cyclic pyranopterin phosphate + H2O = molybdopterin + 2 [molybdopterin-synthase sulfur-carrier protein]-C-terminal Gly-Gly + 2 H(+) [RHEA:26333]
Member: molybdopterin adenylyltransferase (EC 2.7.7.75). Genes: mog (H0I39_01330, A0A853IV38)
  molybdopterin + ATP + H(+) = adenylyl-molybdopterin + diphosphate [RHEA:31331]
Member: molybdopterin molybdotransferase (EC 2.10.1.1). Genes: H0I39_03565 (A0A853IQD5)
  adenylyl-molybdopterin + molybdate = Mo-molybdopterin + AMP + H(+) [RHEA:35047]
Member: GTP 3',8-cyclase (EC 4.1.99.22). Genes: moaA (H0I39_03545, A0A853ITM9)
  GTP + AH2 + S-adenosyl-L-methionine = (8S)-3',8-cyclo-7,8-dihydroguanosine 5'-triphosphate + 5'-deoxyadenosine + L-methionine + A + H(+) [RHEA:49576]
Member: cyclic pyranopterin monophosphate synthase (EC 4.6.1.17). Genes: moaC (H0I39_09095, A0A853ISE5)
  (8S)-3',8-cyclo-7,8-dihydroguanosine 5'-triphosphate = cyclic pyranopterin phosphate + diphosphate [RHEA:49580]
